# RNA processing > organelle machinery > pre-RNA splicing > mitochondrial RNA splicing

Organism: Physcomitrium patens
Source: MapMan bin assignment (MapMan store resource 542)

RNA processing > organelle machinery > pre-RNA splicing > mitochondrial RNA splicing > splicing factor (RUG3) (1):
- pp3c10_6070v3.1

RNA processing > organelle machinery > pre-RNA splicing > mitochondrial RNA splicing > splicing factor (ABO5) (1):
- pp3c6_3910v3.1

RNA processing > organelle machinery > pre-RNA splicing > mitochondrial RNA splicing > CFM-type splicing factor families (1):
pp3c3_29500v3.1

RNA processing > organelle machinery > pre-RNA splicing > mitochondrial RNA splicing > group-II intron splicing RNA helicase (PMH) (1):
- pp3c2_2520v3.1

Identifier: 16.6.1.2
Parent bin: RNA processing > organelle machinery > pre-RNA splicing
Child terms with annotated genes: RNA processing > organelle machinery > pre-RNA splicing > mitochondrial RNA splicing > splicing factor (RUG3) (1); RNA processing > organelle machinery > pre-RNA splicing > mitochondrial RNA splicing > splicing factor (ABO5) (1); RNA processing > organelle machinery > pre-RNA splicing > mitochondrial RNA splicing > CFM-type splicing factor families (1); RNA processing > organelle machinery > pre-RNA splicing > mitochondrial RNA splicing > group-II intron splicing RNA helicase (PMH) (1)
